Clusters of the STRING functional association network
Organism: Sclerotinia sclerotiorum 1980 UF-70
Each line gives the genes, then the name.

SS1G_02715, SS1G_02986, SS1G_04235, SS1G_06530, SS1G_07585 -> Heme signaling, and Major Facilitator Superfamily
SS1G_04788, SS1G_06500, SS1G_07363, TSR3, SS1G_12642 -> DUS-like, FMN-binding domain, and rRNA (cytosine) methyltransferase activity
SS1G_01036, SS1G_01353, SS1G_04216, SS1G_06955, SS1G_08341 -> Mixed, incl. Cell surface, and Fungal transcription factor
SS1G_00376, SS1G_00725, SS1G_00877, SS1G_01472, SS1G_02226, SS1G_04422, SS1G_04490, SS1G_07143, SS1G_07963, SS1G_08747, SS1G_09613, SS1G_09760, SS1G_10068, SS1G_10432, SS1G_10875, SS1G_11849, SS1G_11853, SS1G_11930, SS1G_12596, SS1G_13720, SS1G_13881, SS1G_13982, SS1G_14146, SS1G_14441 -> Carboxylesterase, type B, and Aspirin ADME
SS1G_00376, SS1G_00725, SS1G_00877, SS1G_01472, SS1G_02226, SS1G_04422, SS1G_09613, SS1G_10432, SS1G_10875, SS1G_11853, SS1G_11930, SS1G_13881, SS1G_14146, SS1G_14441 -> Carboxylesterase, type B
SS1G_00376, SS1G_01472, SS1G_02226, SS1G_10432, SS1G_11853, SS1G_11930, SS1G_14441 -> Carboxylesterase type B, active site
SS1G_04490, SS1G_07143, SS1G_09760, SS1G_11849, SS1G_12596 -> Mixed, incl. Peptidase M28 family, and Fungal lipase-like domain
SS1G_00212, SS1G_00458, SS1G_00891, SS1G_00892, SS1G_01021, SS1G_01027, SS1G_01229, SS1G_01238, SS1G_01741, SS1G_01834, SS1G_02334, SS1G_02370, SS1G_02944, SS1G_03387, SS1G_03606, SS1G_03650, SS1G_04852, SS1G_04945, SS1G_05030, SS1G_05368, SS1G_05775, SS1G_05991, SS1G_06037, SS1G_06303, SS1G_06304, SS1G_06742, SS1G_07146, SS1G_07162, SS1G_07393, SS1G_07847, SS1G_08837, SS1G_09020, SS1G_09216, SS1G_09366, SS1G_09500, SS1G_09547, SS1G_09858, SS1G_09943, SS1G_10341, SS1G_10353, SS1G_10572, SS1G_10847, SS1G_11441, SS1G_12263, SS1G_12017, SS1G_12021, SS1G_12537, SS1G_12619, SS1G_12622, SS1G_12930, SS1G_13255, SS1G_14070, SS1G_14460 -> Starch and sucrose metabolism, and GPI-anchor
SS1G_00212, SS1G_00458, SS1G_00891, SS1G_00892, SS1G_01021, SS1G_01229, SS1G_01834, SS1G_02334, SS1G_03387, SS1G_03606, SS1G_04852, SS1G_04945, SS1G_05030, SS1G_05368, SS1G_05775, SS1G_05991, SS1G_06037, SS1G_06303, SS1G_06304, SS1G_07146, SS1G_07162, SS1G_07393, SS1G_07847, SS1G_08837, SS1G_09020, SS1G_09216, SS1G_09366, SS1G_09547, SS1G_09858, SS1G_09943, SS1G_10341, SS1G_12021, SS1G_12537, SS1G_12619, SS1G_12622, SS1G_12930, SS1G_13255, SS1G_14070 -> Starch and sucrose metabolism, and Peptidyl-lysine monomethylation
SS1G_00458, SS1G_00891, SS1G_00892, SS1G_01021, SS1G_01229, SS1G_02334, SS1G_03606, SS1G_04852, SS1G_04945, SS1G_05030, SS1G_05368, SS1G_05775, SS1G_06037, SS1G_06303, SS1G_06304, SS1G_07146, SS1G_07162, SS1G_07393, SS1G_07847, SS1G_08837, SS1G_09020, SS1G_09216, SS1G_09366, SS1G_09547, SS1G_09858, SS1G_12021, SS1G_12622, SS1G_12930, SS1G_13255, SS1G_14070 -> Starch and sucrose metabolism
SS1G_00458, SS1G_00891, SS1G_00892, SS1G_01021, SS1G_02334, SS1G_04945, SS1G_05030, SS1G_05368, SS1G_07146, SS1G_07162, SS1G_07847, SS1G_09020, SS1G_09366, SS1G_12622, SS1G_13255, SS1G_14070 -> Fibronectin type III-like domain, and Cellulose degradation
SS1G_01021, SS1G_05368, SS1G_07162, SS1G_09366, SS1G_14070 -> Fibronectin type III-like domain
SS1G_00458, SS1G_00892, SS1G_02334, SS1G_04945, SS1G_09020 -> Cellulose degradation
SS1G_01229, SS1G_03606, SS1G_04852, SS1G_05775, SS1G_06037, SS1G_07393, SS1G_09216, SS1G_09547, SS1G_09858, SS1G_12021, SS1G_12930 -> Glucan endo-1,3-beta-D-glucosidase activity, and Glucan exo-1,3-beta-glucosidase activity
SS1G_04852, SS1G_05775, SS1G_06037, SS1G_09547, SS1G_12930 -> Glucan exo-1,3-beta-glucosidase activity, and Glycosyl hydrolases family 17
SS1G_01834, SS1G_03387, SS1G_05991, SS1G_09943, SS1G_10341, SS1G_12537 -> Cysteine-type exopeptidase activity, and Peptidyl-lysine monomethylation
SS1G_01027, SS1G_02370, SS1G_06742, SS1G_09500, SS1G_10353, SS1G_10572, SS1G_10847, SS1G_12263, SS1G_12017, SS1G_14460 -> Glucanosyltransferase activity, and CAP domain
SS1G_10353, SS1G_10572, SS1G_12263, SS1G_12017, SS1G_14460 -> Glucanosyltransferase activity, and Anchored component of membrane
SS1G_00509, SS1G_01593, SS1G_01833, SS1G_01866, SS1G_02814, SS1G_03080, SS1G_03618, SS1G_04786, SS1G_06068, SS1G_06213, SS1G_07749, SS1G_07904, SS1G_08328, SS1G_08858, SS1G_10092, SS1G_10324, SS1G_11199, SS1G_12083, SS1G_12191, SS1G_11749, SS1G_12449, SS1G_12765, SS1G_13371, SS1G_14184 -> Mixed, incl. Xylan catabolic process, and Fungal cellulose binding domain
SS1G_00509, SS1G_01833, SS1G_02814, SS1G_03618, SS1G_07904, SS1G_08328, SS1G_10092, SS1G_10324, SS1G_12083, SS1G_12191, SS1G_11749, SS1G_12449, SS1G_12765 -> Mixed, incl. Xylanase activity, and Glycosyl hydrolase family 10
SS1G_00509, SS1G_01833, SS1G_03618, SS1G_07904, SS1G_10092, SS1G_12083, SS1G_12191 -> Mixed, incl. Glycosyl hydrolase family 10, and Glycoside hydrolase family 11, active site 1
SS1G_01593, SS1G_01866, SS1G_03080, SS1G_04786, SS1G_06068, SS1G_06213, SS1G_07749, SS1G_08858, SS1G_11199, SS1G_13371, SS1G_14184 -> Mixed, incl. Chitin-binding, and Necrosis inducing protein
SS1G_01866, SS1G_03080, SS1G_04786, SS1G_06068, SS1G_11199, SS1G_14184 -> Mixed, incl. Chitin-binding, and Necrosis inducing protein
SS1G_01593, SS1G_06213, SS1G_07749, SS1G_08858, SS1G_13371 -> Mixed, incl. Peptidase M35, deuterolysin, and Xylan degradation
SS1G_00409, SS1G_00813, SS1G_01557, SS1G_01821, SS1G_01995, SS1G_02222, SS1G_02250, SS1G_03280, SS1G_03364, SS1G_03605, SS1G_04437, SS1G_04480, SS1G_04806, SS1G_05400, SS1G_05461, SS1G_05881, SS1G_05983, SS1G_06170, SS1G_06805, SS1G_06837, SS1G_07613, SS1G_07681, SS1G_07878, SS1G_08478, SS1G_08585, SS1G_10301, SS1G_11048, SS1G_11196, SS1G_11275, SS1G_12108, SS1G_13202, SS1G_13592, SS1G_13907, SS1G_14173 -> Mixed, incl. Helix loop helix domain, and Zinc ion homeostasis
SS1G_00813, SS1G_01557, SS1G_01821, SS1G_01995, SS1G_02222, SS1G_03280, SS1G_03364, SS1G_03605, SS1G_04437, SS1G_04480, SS1G_04806, SS1G_05461, SS1G_05983, SS1G_06805, SS1G_06837, SS1G_07613, SS1G_07681, SS1G_07878, SS1G_10301, SS1G_11048, SS1G_11196, SS1G_11275, SS1G_13202, SS1G_13592, SS1G_13907, SS1G_14173 -> Mixed, incl. Helix loop helix domain, and Zinc ion homeostasis
SS1G_01557, SS1G_01821, SS1G_01995, SS1G_02222, SS1G_03280, SS1G_03364, SS1G_04437, SS1G_04480, SS1G_05983, SS1G_07613, SS1G_07681, SS1G_07878, SS1G_10301, SS1G_11048, SS1G_13202, SS1G_14173 -> Mixed, incl. Helix loop helix domain, and Sterol-sensing domain
SS1G_01557, SS1G_02222, SS1G_03280, SS1G_03364, SS1G_04437, SS1G_04480, SS1G_05983, SS1G_07613, SS1G_11048, SS1G_13202, SS1G_14173 -> Mixed, incl. Helix loop helix domain, and Sterol-sensing domain
SS1G_00360, SS1G_00491, SS1G_00987, SS1G_01010, SS1G_01560, SS1G_02839, SS1G_02840, SS1G_03256, SS1G_03269, SS1G_03354, SS1G_04246, SS1G_05361, SS1G_05411, SS1G_08284, SS1G_08471, SS1G_09131, SS1G_09279, SS1G_10411, SS1G_10804, SS1G_10828, SS1G_11456, SS1G_12042, SS1G_11868, SS1G_12728, SS1G_13164, SS1G_13558, SS1G_13672 -> mRNA decay by 3 to 5 exoribonuclease, and KSRP (KHSRP) binds and destabilizes mRNA
SS1G_01557, SS1G_02222, SS1G_04480, SS1G_05983, SS1G_13202 -> Sterol-sensing domain, and Helix loop helix domain
SS1G_00491, SS1G_00987, SS1G_01010, SS1G_01560, SS1G_02839, SS1G_02840, SS1G_03256, SS1G_03354, SS1G_04246, SS1G_05411, SS1G_08284, SS1G_08471, SS1G_09131, SS1G_09279, SS1G_10411, SS1G_10804, SS1G_10828, SS1G_11456, SS1G_12042, SS1G_11868, SS1G_13164, SS1G_13558 -> mRNA decay by 3 to 5 exoribonuclease
SS1G_00813, SS1G_03605, SS1G_04806, SS1G_06837, SS1G_13592, SS1G_13907 -> Mixed, incl. Haemolysin-III related, and PQ loop repeat
SS1G_00409, SS1G_05400, SS1G_05881, SS1G_06170, SS1G_08478, SS1G_08585, SS1G_12108 -> Mixed, incl. 26S proteasome non-ATPase regulatory subunit 4, and ANK repeat
SS1G_00987, SS1G_01560, SS1G_02839, SS1G_02840, SS1G_03256, SS1G_03354, SS1G_05411, SS1G_08471, SS1G_09131, SS1G_09279, SS1G_10804, SS1G_10828, SS1G_11456, SS1G_12042, SS1G_11868, SS1G_13164, SS1G_13558 -> mRNA decay by 3 to 5 exoribonuclease
SS1G_00328, SS1G_00373, SS1G_00525, SS1G_00628, SS1G_01169, SS1G_01437, SS1G_01642, SS1G_01643, SS1G_02145, SS1G_02253, SS1G_02349, SS1G_03120, SS1G_03301, SS1G_03542, SS1G_04648, SS1G_04869, SS1G_05226, SS1G_05515, SS1G_05592, SS1G_05770, SS1G_06029, SS1G_06167, SS1G_06169, SS1G_06323, SS1G_06472, SS1G_06551, SS1G_06668, SS1G_07637, SS1G_07645, SS1G_08141, SS1G_08145, SS1G_08418, SS1G_08813, SS1G_09377, SS1G_09474, SS1G_09794, SS1G_09885, SS1G_10477, SS1G_11636, SS1G_11637, SS1G_12337, SS1G_11752, SS1G_12448, SS1G_12741, SS1G_12810, SS1G_12811, SS1G_12923, SS1G_12991, SS1G_13039, SS1G_13308, SS1G_13575, SS1G_13882, SS1G_14108, prm1 -> Mixed, incl. Calcium ion transmembrane transporter activity, and Cellular potassium ion homeostasis
SS1G_00328, SS1G_00373, SS1G_00525, SS1G_01169, SS1G_01437, SS1G_01642, SS1G_01643, SS1G_02145, SS1G_02253, SS1G_02349, SS1G_03120, SS1G_03542, SS1G_04648, SS1G_05515, SS1G_05770, SS1G_06029, SS1G_06167, SS1G_06169, SS1G_06323, SS1G_06551, SS1G_06668, SS1G_07637, SS1G_07645, SS1G_08141, SS1G_08145, SS1G_09377, SS1G_09474, SS1G_09794, SS1G_09885, SS1G_10477, SS1G_12337, SS1G_12448, SS1G_12741, SS1G_12923, SS1G_12991, SS1G_13039, SS1G_13308, SS1G_13575, SS1G_14108, prm1 -> Calcium ion transmembrane transporter activity, and Cellular potassium ion homeostasis
SS1G_00373, SS1G_00525, SS1G_01437, SS1G_02145, SS1G_02253, SS1G_02349, SS1G_03120, SS1G_03542, SS1G_04648, SS1G_05515, SS1G_05770, SS1G_06029, SS1G_06167, SS1G_06169, SS1G_07637, SS1G_07645, SS1G_09794, SS1G_10477, SS1G_12448, SS1G_12741, SS1G_12991 -> Cellular potassium ion homeostasis, and Potassium ion transport
SS1G_00525, SS1G_02253, SS1G_02349, SS1G_04648, SS1G_05770, SS1G_06029, SS1G_07637, SS1G_09794, SS1G_10477, SS1G_12448, SS1G_12741, SS1G_12991 -> Cellular potassium ion homeostasis, and Potassium:proton antiporter activity
SS1G_00525, SS1G_04648, SS1G_06029, SS1G_07637, SS1G_10477, SS1G_12448, SS1G_12741 -> Cation/H+ exchanger, and LETM1/MDM38-like
SS1G_00987, SS1G_01560, SS1G_02840, SS1G_03256, SS1G_05411, SS1G_08471, SS1G_09279, SS1G_10804, SS1G_12042, SS1G_13164, SS1G_13558 -> Exonucleolytic trimming to generate mature 3-end of 5.8S rRNA from tricistronic rRNA transcript (SSU-rRNA, 5.8S rRNA, LSU-rRNA)
